Heme O biosynthesis in Reinekea blandensis MED297

Class: Porphyrin-containing compound metabolism. Proteins placed by automatic annotation (unreviewed entries).

Sub-pathway: heme O from protoheme
Step 1 of 1: heme o synthase (EC 2.5.1.141). Genes: cyoE (MED297_05614, A4BD57)
  heme b + (2E,6E)-farnesyl diphosphate + H2O = Fe(II)-heme o + diphosphate [RHEA:28070]
